Organism: Paracoccus limosus. Proteins placed by automatic annotation (unreviewed entries).

Member: 6-carboxytetrahydropterin synthase (EC 4.1.2.50). Genes: GL279_06685 (A0A844H722)
  7,8-dihydroneopterin 3'-triphosphate + H2O = 6-carboxy-5,6,7,8-tetrahydropterin + triphosphate + acetaldehyde + 2 H(+) [RHEA:27966]
Member: 7-carboxy-7-deazaguanine synthase (EC 4.3.99.3). Genes: queE (GL279_06690, A0A844H7H7)
  6-carboxy-5,6,7,8-tetrahydropterin + H(+) = 7-carboxy-7-carbaguanine + NH4(+) [RHEA:27974]
Member: 7-cyano-7-deazaguanine synthase (EC 6.3.4.20). Genes: queC (GL279_06680, A0A844H070)
  7-carboxy-7-carbaguanine + NH4(+) + 2 ATP = 7-cyano-7-carbaguanine + 2 AMP + 2 diphosphate + 2 H(+) [RHEA:27982]

Pathway: 7-cyano-7-deazaguanine biosynthesis (purine metabolism) in Paracoccus limosus.
